# Phytohormone action > ethylene > perception and signal transduction > signal transducer (EIN2)

Organism: Triticum dicoccoides
Source: MapMan bin assignment (PLAZA 5.0)

Genes assigned to this bin (5):
TRIDC2BG016630 LOC119301078 LOC119286960 LOC119308598 TRIDC4BG006190

Identifier: 11.5.2.6
Parent bin: Phytohormone action > ethylene > perception and signal transduction
